One subsystem of EMBL GEMs Spiroplasma cantharicola CC 1, a genome-scale metabolic model of Spiroplasma cantharicola CC 1: 4 reactions and 2 genes.
The model file names no subsystems; reactions are grouped by the subsystem or pathway that their identifiers have in BiGG, VMH, KEGG or MetaCyc, so a group may be only a fragment of its pathway.

1. Magnesium (Mg+2) ABC transporter (ubtake, periplasm), EC 3.6.3.2
   ATP [cytosol] + H2O [cytosol] + Magnesium [periplasm] -> ADP [cytosol] + H+ [cytosol] + Magnesium [cytosol] + Phosphate [cytosol]
   Genes: WP_053945824.1 or WP_053946225.1

2. Ammonia reversible transport (periplasm)
   Ammonium [periplasm] <-> Ammonium [cytosol]
   Genes: none (spontaneous)

3. Nickle (Ni+2) ABC transporter (periplasm), EC 3.6.3.24
   ATP [cytosol] + H2O [cytosol] + Nickel [cytosol] -> ADP [cytosol] + H+ [cytosol] + Phosphate [cytosol] + Nickel [periplasm]

4. Nickel transport via ABC system (uptake, periplasm), EC 3.6.3.24
   ATP [cytosol] + H2O [cytosol] + Nickel [periplasm] -> ADP [cytosol] + H+ [cytosol] + Nickel [cytosol] + Phosphate [cytosol]
   Genes: WP_053945824.1

Genes: WP_053945824.1, WP_053946225.1

Subsystem: Inorganic Ion Transport and Metabolism